Organism: Leptospira congkakensis. Proteins placed by automatic annotation (unreviewed entries).

Member: acyl phosphate:glycerol-3-phosphate acyltransferase (EC 2.3.1.275). Genes: plsY (EHQ69_12895, A0A4Z1AHD0)
  an acyl phosphate + sn-glycerol 3-phosphate = a 1-acyl-sn-glycero-3-phosphate + phosphate [RHEA:34075]
Member: phosphate acyltransferase (EC 2.3.1.274). Genes: plsX (EHQ69_14180, A0A4Z1AIJ4)
  a fatty acyl-[ACP] + phosphate = an acyl phosphate + holo-[ACP] [RHEA:42292]

Pathway: phospholipid metabolism (lipid metabolism) in Leptospira congkakensis.
